Organism: Beta vulgaris subsp. vulgaris
Source: MapMan bin assignment (MapMan store resource 534)

Genes assigned to this bin (3):
- bv4_077350_tkwa
- bv4_080100_rmky
- bv5_103970_omtj

MapMan bin: Multi-process regulation > UPR (Unfolded Protein Response) signalling > IRE1-bZIP60 pathway > regulatory mediator (SVB)
Identifier: 27.11.1.3
Parent bin: Multi-process regulation > UPR (Unfolded Protein Response) signalling > IRE1-bZIP60 pathway
